Galactose metabolism in Alistipes communis

Class: Carbohydrate metabolism. Proteins placed by automatic annotation (unreviewed entries).

Member: UDP-glucose 4-epimerase (EC 5.1.3.2). Genes: A5CBH24_14620 (A0A4Y1WV50)
  UDP-alpha-D-glucose = UDP-alpha-D-galactose [RHEA:22168]
